Phosphatidylethanolamine biosynthesis in Pseudodesulfovibrio piezophilus C1TLV30

Class: Phospholipid metabolism. Proteins placed by automatic annotation (unreviewed entries).

Sub-pathway: phosphatidylethanolamine from CDP-diacylglycerol
Step 2 of 2: phosphatidylserine decarboxylase (EC 4.1.1.65). Genes: psd (BN4_10110, M1WL70)
  a 1,2-diacyl-sn-glycero-3-phospho-L-serine + H(+) = a 1,2-diacyl-sn-glycero-3-phosphoethanolamine + CO2 [RHEA:20828]
